# Protein biosynthesis > ribosome biogenesis > small ribosomal subunit (SSU) > SSU proteome > component RPS3a

Organism: Lupinus albus
Source: MapMan bin assignment (PLAZA 5.0)

Genes assigned to this bin (2):
- Lalb_Chr05g0211041
- Lalb_Chr09g0319911

Identifier: 17.1.3.1.4
Parent bin: Protein biosynthesis > ribosome biogenesis > small ribosomal subunit (SSU) > SSU proteome
